Organism: Glossina morsitans morsitans. Proteins placed by automatic annotation (unreviewed entries).

Other members. Genes: GMOY008399 (A0A1B0G503)

Pathway: tetrahydrobiopterin biosynthesis (cofactor biosynthesis) in Glossina morsitans morsitans.
